Organism: Gomphillus americanus. Proteins placed by automatic annotation (unreviewed entries).

Sub-pathway: (R)-lactate from methylglyoxal
Step 2 of 2: hydroxyacylglutathione hydrolase (EC 3.1.2.6). Genes: GOMPHAMPRED_005772 (A0A8H3FUG3)
  an S-(2-hydroxyacyl)glutathione + H2O = a 2-hydroxy carboxylate + glutathione + H(+) [RHEA:21864]

Not placed at a step:
Other members. Genes: GOMPHAMPRED_000017 (A0A8H3I717)

Pathway: methylglyoxal degradation (secondary metabolite metabolism) in Gomphillus americanus.
